L-methionine biosynthesis via de novo pathway in Filifactor alocis ATCC 35896

Class: Amino-acid biosynthesis. Proteins placed by automatic annotation (unreviewed entries).

Sub-pathway: L-homoserine from L-aspartate
Step 1 of 3: aspartate kinase (EC 2.7.2.4). Genes: HMPREF0389_00760 (D6GPY6)
  L-aspartate + ATP = 4-phospho-L-aspartate + ADP [RHEA:23776]
Step 3 of 3: homoserine dehydrogenase (EC 1.1.1.3). Genes: HMPREF0389_00764 (D6GPZ0)
  L-homoserine + NADP(+) = L-aspartate 4-semialdehyde + NADPH + H(+) [RHEA:15761]

Sub-pathway: O-acetyl-L-homoserine from L-homoserine
Step 1 of 1: homoserine O-acetyltransferase (EC 2.3.1.31). Genes: metAA (HMPREF0389_00870, D6GQ95)
  L-homoserine + acetyl-CoA = O-acetyl-L-homoserine + CoA [RHEA:13701]
